Notch signaling pathway - Temnothorax longispinosus
KEGG pathway tln04330
Organism: Temnothorax longispinosus (Eukaryotes > Animals > Insects > Hymenoptera)
Derived from the reference map by orthology, which does not show that the pathway is active here.
Only part of this genome's gene assignments is listed here.
Class: Environmental Information Processing > Signal transduction

The Notch signaling pathway is an evolutionarily conserved, intercellular signaling mechanism essential for proper embryonic development in all metazoan organisms in the Animal kingdom. The Notch proteins (Notch1-Notch4 in vertebrates) are single-pass receptors that are activated by the Delta (or Delta-like) and Jagged/Serrate families of membrane-bound ligands. They are transported to the plasma membrane as cleaved, but otherwise intact polypeptides. Interaction with ligand leads to two additional proteolytic cleavages that liberate the Notch intracellular domain (NICD) from the plasma membrane. The NICD translocates to the nucleus, where it forms a complex with the DNA binding protein CSL, displacing a histone deacetylase (HDAc)-co-repressor (CoR) complex from CSL. Components of an activation complex, such as MAML1 and histone acetyltransferases (HATs), are recruited to the NICD-CSL complex, leading to the transcriptional activation of Notch target genes.

[Interactions and regulation (reference wiring, genes placed by orthology)]
Fng activates and inhibits N.
N is linked to Su(h) via Notch intracellular domain.
Su(h) binds 139819907 [SNW1].
Su(h) induces expression of Hey.
Delta activates N.
Ser activates and inhibits N.
Tace activates N.
Numb inhibits N.
The complex of Aph-1 + Psn + Pen-2 + Nct activates N.
Kat2a/139817938 [EP300]/139811813 [PCAF] activates Su(h).
Dsh inhibits N.
139812353 [SPEN] inhibits Su(h).
The complex of Hdac1/139823891 [HDAC1_2] + Ctbp inhibits Su(h).
Hdac1/139823891 [HDAC1_2] inhibits Su(h).
The complex of Hdac1/139823891 [HDAC1_2] + 139821642 [CIR] inhibits Su(h).

[Genes]
Dsh (139813053): segment polarity protein dishevelled [K02353]
N (139809739): Notch 1 [K02599]
Ctbp (139811077): C-terminal binding protein [K04496; EC 1.1.1.428]
139817938: E1A/CREB-binding protein [K04498; EC 2.3.1.48]
Psn (139812508): presenilin 1 [K04505; EC 3.4.23.-]
Fng (139823353): fringe [K05948; EC 2.4.1.222]
Delta (139811257): delta [K06051]
Ser (139819486): jagged-1 [K06052]
Su(h) (139822127): recombining binding protein suppressor of hairless [K06053]
Numb (139810708): numb [K06057]
Tace (139814330): disintegrin and metalloproteinase domain-containing protein 17 [K06059; EC 3.4.24.86]
139811813: histone acetyltransferase [K06062; EC 2.3.1.48]
Kat2a (139811815): histone acetyltransferase [K06062; EC 2.3.1.48]
139819907: SNW domain-containing protein 1 [K06063]
139821642: CBF1 interacting corepressor [K06066]
Hdac1 (139813318): histone deacetylase 1/2 [K06067; EC 3.5.1.98]
139823891: histone deacetylase 1/2 [K06067; EC 3.5.1.98]
Pen-2 (139816776): presenilin enhancer 2 [K06170]
Nct (139811072): nicastrin [K06171]
Aph-1 (139820470): gamma-secretase subunit APH-1 [K06172]
Hey (139820832): hairy and enhancer of split related with YRPW motif [K09091]
139812353: Msx2-interacting protein [K25100]
